One subsystem of EMBL GEMs Janibacter anophelis NBRC 107843, a genome-scale metabolic model of Janibacter anophelis NBRC 107843: 20 reactions and 27 genes.
The model file names no subsystems; reactions are grouped by the subsystem or pathway that their identifiers have in BiGG, VMH, KEGG or MetaCyc, so a group may be only a fragment of its pathway.

1. Alcohol dehydrogenase (ethanol, NADP), EC 1.1.1.1, 1.1.1.184, 1.1.1.2
   Ethanol + NADP+ ⇌ Acetaldehyde + H+ + NADPH  (cytosol)
   Genes: WP_068315041.1 or WP_068316143.1 or WP_068319293.1

2. Enolase, EC 4.2.1.11
   D-Glycerate 2-phosphate ⇌ H2O + Phosphoenolpyruvate  (cytosol)
   Genes: WP_068319023.1

3. Pyruvate kinase, EC 2.7.1.40
   ADP + H+ + Phosphoenolpyruvate → ATP + Pyruvate  (cytosol)
   Genes: WP_068313681.1 or WP_068318331.1

4. Pyruvate dehydrogenase, EC 2.3.1.12
   CoA + NAD+ + Pyruvate → Acetyl-CoA + CO2 + NADH  (cytosol)
   Genes: WP_068318306.1 and WP_068319121.1 and WP_068319275.1

5. Fructose-bisphosphate aldolase, EC 4.1.2.13
   D-Fructose 1,6-bisphosphate ⇌ Dihydroxyacetone phosphate + Glyceraldehyde 3-phosphate  (cytosol)
   Genes: WP_068319317.1

6. Triose-phosphate isomerase, EC 5.3.1.1
   Dihydroxyacetone phosphate ⇌ Glyceraldehyde 3-phosphate  (cytosol)
   Genes: WP_068316253.1 or WP_068316259.1

7. Glyceraldehyde-3-phosphate dehydrogenase, EC 1.2.1.59
   Glyceraldehyde 3-phosphate + NAD+ + Phosphate ⇌ 3-Phospho-D-glyceroyl phosphate + H+ + NADH  (cytosol)
   Genes: WP_068311996.1 or WP_068316251.1

8. Phosphoglycerate kinase, EC 2.7.2.3
   3-Phospho-D-glycerate + ATP ⇌ 3-Phospho-D-glyceroyl phosphate + ADP  (cytosol)
   Genes: WP_068316253.1

9. Fructose-bisphosphatase, EC 3.1.3.11
   D-Fructose 1,6-bisphosphate + H2O → D-Fructose 6-phosphate + Phosphate  (cytosol)
   Genes: WP_068314635.1

10. Glucose 6 phosphate isomerase, EC 5.3.1.9
   Beta D glucose 6 phosphate ⇌ D-Fructose 6-phosphate  (cytosol)
   Genes: WP_068316286.1

11. Glucose-6-phosphate isomerase, EC 5.3.1.9
   D-Glucose 6-phosphate ⇌ D-Fructose 6-phosphate  (cytosol)
   Genes: WP_068316286.1

12. Glycine-cleavage complex, EC 1.8.1.4
   NAD+ + Dihydrolipolprotein → H+ + NADH + Lipoylprotein  (cytosol)

13. Hexokinase (D-glucose:ATP), EC 2.7.1.2
   ATP + D-Glucose → ADP + D-Glucose 6-phosphate + H+  (cytosol)
   Genes: WP_068316800.1 or WP_068316804.1

14. PEPCK re, EC 4.1.1.32
   GTP + Oxaloacetate → CO2 + GDP + Phosphoenolpyruvate  (cytosol)
   Genes: WP_068319717.1

15. Phosphoglycerate mutase, EC 5.4.2.12
   D-Glycerate 2-phosphate ⇌ 3-Phospho-D-glycerate  (cytosol)
   Genes: WP_068314808.1 or WP_068317031.1 or WP_068317120.1

16. 1,4-alpha-glucan branching enzyme (glycogen -> bglycogen), EC 2.4.1.18
   Glycogen → Branching glycogen  (cytosol)
   Genes: WP_068316523.1

17. Glycogen debranching enzyme (bglycogen -> glycogen), EC 2.4.1.18
   Branching glycogen → Glycogen  (cytosol)
   Genes: WP_068312687.1

18. Glycogen phosphorylase
   Glycogen + Phosphate → D-Glucose 1-phosphate  (cytosol)
   Genes: WP_068316523.1 or WP_068316625.1

19. Glucose-1-phosphate adenylyltransferase, EC 2.7.7.27
   ATP + D-Glucose 1-phosphate + H+ → ADPglucose + Diphosphate  (cytosol)
   Genes: WP_068313576.1 or WP_068316374.1

20. Glycogen synthase (ADPGlc), EC 2.4.1.21
   ADPglucose → ADP + Glycogen + H+  (cytosol)

Genes: WP_068315041.1, WP_068316143.1, WP_068319293.1, WP_068319023.1, WP_068319317.1, WP_068314635.1, WP_068316286.1, WP_068311996.1, WP_068316251.1, WP_068316523.1, WP_068316625.1, WP_068312687.1, WP_068313576.1, WP_068316374.1, WP_068316800.1, WP_068316804.1, WP_068318306.1, WP_068319121.1, WP_068319275.1, WP_068319717.1, WP_068316253.1, WP_068314808.1, WP_068317031.1, WP_068317120.1, WP_068313681.1, WP_068318331.1, WP_068316259.1

Subsystem: Glycolysis / Gluconeogenesis